Phytoene biosynthesis in Mycetocola zhujimingii

Class: Carotenoid biosynthesis. Proteins placed by automatic annotation (unreviewed entries).

Other members. Genes: DF223_00985 (A0A2U1TIE1)
